# Novobiocin biosynthesis - Phytohabitans suffuscus
KEGG pathway psuu00401
Organism: Phytohabitans suffuscus (Prokaryotes > Bacteria > Actinomycetota > Phytohabitans)
Projected from a reference pathway through KEGG orthologs, so not all of it need apply to this organism.
Class: Metabolism > Biosynthesis of other secondary metabolites

[Reactions]
- L-Tyrosine <=> 3-(4-Hydroxyphenyl)pyruvate. L-Tyrosine + 2-Oxoglutarate <=> 3-(4-Hydroxyphenyl)pyruvate + L-Glutamate (R00734, EC 2.6.1.1, 2.6.1.9). Catalysed by aspartate aminotransferase: Psuf_069230; histidinol-phosphate aminotransferase: hisC (Psuf_057050), pat (Psuf_029070).
- Prephenate => 3-(4-Hydroxyphenyl)pyruvate. Prephenate + NAD+ <=> 3-(4-Hydroxyphenyl)pyruvate + CO2 + NADH + H+ (R01728, EC 1.3.1.12). Catalysed by prephenate dehydrogenase: Psuf_030780.
